Gluconeogenesis in Flavobacterium pectinovorum

Class: Carbohydrate biosynthesis. Proteins placed by automatic annotation (unreviewed entries).

Member: pyruvate, water dikinase (EC 2.7.9.2). Genes: EAH81_04495 (A0A502F5F8)
  pyruvate + ATP + H2O = phosphoenolpyruvate + AMP + phosphate + 2 H(+) [RHEA:11364]
Member: glucose-6-phosphate isomerase (EC 5.3.1.9). Genes: pgi (EAH81_23970, A0A502E7D7)
  alpha-D-glucose 6-phosphate = beta-D-fructose 6-phosphate [RHEA:11816]
Member: triose-phosphate isomerase (EC 5.3.1.1). Genes: tpiA (EAH81_26055, A0A502E2Q5)
  D-glyceraldehyde 3-phosphate = dihydroxyacetone phosphate [RHEA:18585]
Member: phosphoenolpyruvate carboxykinase (ATP) (EC 4.1.1.49). Genes: pckA (EAH81_25285, A0A502E6Y7)
  oxaloacetate + ATP = phosphoenolpyruvate + ADP + CO2 [RHEA:18617]
